Clusters of the STRING functional association network
Organism: Brochothrix thermosphacta

tRNA aminoacylation: topB, pheS, pheT, ileS, hisS, aspS, valS, proS, leuS, rrf, metS
Mixed, incl. AsnC-type HTH domain, and Acetyltransferase (GNAT) domain: ODJ59513.1, ODJ59524.1, ODJ59525.1, ODJ59526.1, ODJ59529.1
phenylalanyl-tRNA aminoacylation, and tRNA synthetases class I (C) catalytic domain: pheS, pheT, ileS, proS, rrf, metS
Mixed, incl. Endoribonuclease L-PSP, and NAD(P)H dehydrogenase (quinone) activity: BFR44_09525, ODJ58386.1, ODJ58387.1, ODJ58388.1, ODJ58389.1
Mostly uncharacterized, incl. Maltose acetyltransferase, and Beta-lactamase enzyme family: ODJ59498.1, ODJ59761.1, ODJ59987.1, ODJ59988.1, ODJ60003.1, ODJ60516.1, ODJ60004.1, BFR44_03785, ODJ60480.1, ODJ58736.1, ODJ58737.1, ODJ58739.1, ODJ58763.1
Mixed, incl. Maltose acetyltransferase, and D-xylose metabolic process: ODJ59498.1, ODJ58736.1, ODJ58737.1, ODJ58739.1, ODJ58763.1
Mixed, incl. Beta-lactamase enzyme family, and Alpha/beta hydrolase fold: ODJ59761.1, ODJ59987.1, ODJ59988.1, BFR44_03785, ODJ60480.1
Mostly uncharacterized, incl. DNA-binding transcription factor activity, and Alanine, aspartate and glutamate metabolism: ODJ59779.1, ODJ59780.1, ODJ59782.1, ODJ59783.1, ODJ59854.1, ODJ59948.1, ODJ59949.1, ODJ59951.1, ODJ60513.1, ODJ59952.1, aspA, ODJ59954.1, ODJ60061.1, ODJ60209.1, ODJ60213.1, ODJ60214.1, ODJ60215.1, ODJ60216.1, ODJ60217.1, ODJ60218.1, ODJ60219.1, ODJ60220.1, ODJ60245.1, ODJ60246.1, ODJ60247.1, ODJ60248.1, ODJ60249.1, ODJ60319.1, asnB, ODJ58629.1, ODJ58630.1, ODJ58706.1, ansA, ODJ58818.1, ODJ58819.1, xapB, ODJ58904.1, ycgQ, ycgR, ODJ58907.1, ODJ58908.1, ODJ58909.1, ODJ58910.1, ODJ58911.1, ODJ58912.1, ODJ58924.1, ODJ58925.1, ODJ58926.1, ODJ58927.1, ODJ58199.1, ODJ58200.1, ODJ58328.1, ODJ58329.1, BFR44_09510, ODJ57769.1
Mostly uncharacterized, incl. DoxX, and Phosphoglycerate mutase family: ODJ59779.1, ODJ59780.1, ODJ59782.1, ODJ59783.1, ODJ59854.1, ODJ59948.1, ODJ59949.1, ODJ60061.1, ODJ60209.1, ODJ60213.1, ODJ60214.1, ODJ60215.1, ODJ60216.1, ODJ60217.1, ODJ60218.1, ODJ60219.1, ODJ60220.1, ODJ58629.1, ODJ58630.1, ODJ58706.1, ODJ58904.1, ycgQ, ycgR, ODJ58907.1, ODJ58908.1, ODJ58909.1, ODJ58910.1, ODJ58911.1, ODJ58912.1, ODJ58924.1, ODJ58925.1, ODJ58926.1, ODJ58927.1, ODJ58199.1, ODJ58200.1, ODJ58328.1, ODJ58329.1, BFR44_09510, ODJ57769.1
Mostly uncharacterized, incl. DoxX, and Helix_turn_helix multiple antibiotic resistance protein: ODJ59854.1, ODJ59948.1, ODJ59949.1, ODJ60209.1, ODJ60213.1, ODJ60214.1, ODJ60215.1, ODJ60216.1, ODJ60217.1, ODJ60218.1, ODJ60219.1, ODJ60220.1, ODJ58629.1, ODJ58630.1, ODJ58706.1, ODJ58924.1, ODJ58925.1, ODJ58926.1, ODJ58927.1, ODJ58199.1, ODJ58200.1, ODJ58328.1, ODJ58329.1, ODJ57769.1
Mixed, incl. Helix_turn_helix multiple antibiotic resistance protein, and MatE: ODJ59948.1, ODJ59949.1, ODJ60209.1, ODJ58629.1, ODJ58630.1, ODJ58706.1, ODJ58924.1, ODJ58925.1, ODJ58926.1, ODJ58927.1, ODJ58199.1, ODJ58200.1, ODJ58328.1, ODJ58329.1, ODJ57769.1
Mixed, incl. Cell aggregation, and Bacterial Ig domain: ODJ60209.1, ODJ58629.1, ODJ58630.1, ODJ58706.1, ODJ57769.1
Mixed, incl. Copper ion transport, and NADP oxidoreductase coenzyme F420-dependent: ODJ58924.1, ODJ58925.1, ODJ58926.1, ODJ58927.1, ODJ58199.1, ODJ58200.1
Mixed, incl. RNA repair, and WYL domain: ODJ60214.1, ODJ60215.1, ODJ60216.1, ODJ60217.1, ODJ60218.1, ODJ60219.1, ODJ60220.1
Mixed, incl. Phosphoglycerate mutase family, and YceG-like family: ODJ59779.1, ODJ59780.1, ODJ59782.1, ODJ59783.1, ODJ60061.1, ODJ58904.1, ycgQ, ycgR, ODJ58907.1, ODJ58908.1, ODJ58909.1, ODJ58910.1, ODJ58911.1, ODJ58912.1, BFR44_09510
Amino acid transport, and Transmembrane helix: ODJ58904.1, ycgQ, ycgR, ODJ58907.1, ODJ58908.1
Mixed, incl. YceG-like family, and Cyclo-ligase activity: ODJ59779.1, ODJ59780.1, ODJ59782.1, ODJ59783.1, ODJ58910.1
Mixed, incl. ABC-2 transporter-like, and Asparagine metabolic process: ODJ59951.1, ODJ60513.1, ODJ59952.1, aspA, ODJ59954.1, ODJ60245.1, ODJ60246.1, ODJ60247.1, ODJ60248.1, ODJ60249.1, ODJ60319.1, asnB, ansA, ODJ58818.1, ODJ58819.1, xapB
ABC-2 transporter-like, and Uncharacterized protein conserved in bacteria (DUF2087): ODJ60245.1, ODJ60246.1, ODJ60247.1, ODJ60248.1, ODJ60249.1
Mixed, incl. Asparagine metabolic process, and Fumarase C C-terminus: ODJ59951.1, ODJ60513.1, ODJ59952.1, aspA, ODJ59954.1, ODJ60319.1, asnB, ansA
Mixed, incl. Bacterial regulatory helix-turn-helix protein, lysR family, and Helix_turn_helix, arabinose operon control protein: ODJ59830.1, ODJ59958.1, hxlR, ODJ60016.1, ydfG, ODJ60149.1, ODJ60150.1, tag, ODJ60175.1, ODJ60176.1, ODJ60205.1, ODJ60206.1, ODJ60207.1, ODJ60369.1, ODJ60370.1, ODJ60371.1, ODJ60372.1, ODJ58613.1, ODJ58614.1, ODJ58615.1, ODJ58616.1, ODJ58617.1, yozG, ODJ58619.1, ODJ58620.1, ODJ58621.1, ODJ58945.1, pgmB-2, ODJ58632.1, ODJ58633.1, ODJ58693.1, ODJ58694.1, ODJ58745.1, ODJ58764.1, ODJ58953.1, ODJ58779.1, ODJ58954.1, ODJ58780.1, ODJ58117.1, ODJ58118.1, gltC, ODJ58120.1, ODJ58168.1, ccpC, ykuL, ODJ58173.1, BFR44_08445, ODJ58189.1, ODJ58298.1, ODJ58369.1, BFR44_09555, ODJ58401.1, ODJ58402.1, ODJ57634.1, ODJ56950.1
Bacterial regulatory helix-turn-helix protein, lysR family, and Helix_turn_helix, arabinose operon control protein: ODJ59830.1, ODJ59958.1, ODJ60205.1, ODJ60206.1, ODJ60207.1, ODJ58632.1, ODJ58633.1, ODJ58693.1, ODJ58694.1, ODJ58745.1, ODJ58764.1, ODJ58953.1, ODJ58117.1, ODJ58118.1, gltC, ODJ58120.1, ODJ58168.1, ccpC, ykuL, ODJ58173.1, ODJ58298.1, ODJ58369.1, BFR44_09555, ODJ58402.1, ODJ56950.1
Bacterial regulatory helix-turn-helix protein, lysR family, and Helix_turn_helix, arabinose operon control protein: ODJ59958.1, ODJ60205.1, ODJ60206.1, ODJ60207.1, ODJ58632.1, ODJ58633.1, ODJ58693.1, ODJ58694.1, ODJ58745.1, ODJ58764.1, ODJ58953.1, ODJ58117.1, ODJ58118.1, gltC, ODJ58120.1, ODJ58298.1, ODJ58369.1, BFR44_09555, ODJ58402.1, ODJ56950.1
Bacterial regulatory helix-turn-helix protein, lysR family, and Helix_turn_helix, arabinose operon control protein: ODJ59958.1, ODJ60205.1, ODJ58632.1, ODJ58633.1, ODJ58745.1, ODJ58764.1, ODJ58953.1, ODJ58298.1, ODJ58369.1, BFR44_09555, ODJ58402.1, ODJ56950.1
Bacterial regulatory helix-turn-helix protein, lysR family: ODJ60205.1, ODJ58633.1, ODJ58745.1, ODJ58764.1, ODJ58298.1
Peptidase M20, and CBS domain: ODJ59830.1, ODJ58168.1, ccpC, ykuL, ODJ58173.1
Mixed, incl. DNA glycosylase, and Sodium ion transport: hxlR, ODJ60016.1, ydfG, ODJ60149.1, ODJ60150.1, tag, ODJ60175.1, ODJ60176.1, ODJ58613.1, ODJ58614.1, ODJ58615.1, ODJ58616.1, ODJ58617.1, yozG, ODJ58619.1, ODJ58620.1, ODJ58621.1, ODJ58945.1, pgmB-2, ODJ58779.1, ODJ58954.1, ODJ58780.1, BFR44_08445, ODJ58189.1, ODJ58401.1, ODJ57634.1
Mixed, incl. Sodium ion transport, and Glycosyl hydrolases family 39: ODJ58613.1, ODJ58614.1, ODJ58615.1, ODJ58616.1, ODJ58617.1, yozG, ODJ58619.1, ODJ58620.1, ODJ58621.1, ODJ58945.1, pgmB-2, BFR44_08445, ODJ58189.1, ODJ58401.1
Glycosyl hydrolases family 39, and Beta-phosphoglucomutase: ODJ58619.1, ODJ58620.1, ODJ58621.1, ODJ58945.1, pgmB-2
Mixed, incl. Metal binding domain of Ada, and 6-O-methylguanine DNA methyltransferase, DNA binding domain: ODJ58613.1, ODJ58614.1, ODJ58615.1, ODJ58616.1, ODJ58617.1, yozG
Mixed, incl. DNA glycosylase, and AhpD-like: hxlR, ODJ60016.1, ydfG, ODJ60149.1, ODJ60150.1, tag, ODJ60175.1, ODJ60176.1, ODJ58779.1, ODJ58954.1, ODJ58780.1, ODJ57634.1
HhH-GPD domain, and Alanine catabolic process: ODJ60175.1, ODJ60176.1, ODJ58779.1, ODJ58954.1, ODJ58780.1
glutaminyl-tRNA synthase (glutamine-hydrolyzing) activity, and Nucleotide excision repair: asnC, gatB, gatA, gatC, yerH, ligA, pcrA
Mostly uncharacterized, incl. Aerobic electron transport chain, and Lactate metabolic process: ODJ59549.1, ODJ59590.1, ODJ59591.1, ODJ59592.1, ODJ59614.1, ODJ60063.1, pncA, ODJ60172.1, BFR44_04135, ODJ60235.1, cydC, cydD, cydB, cydA, ODJ58644.1, ODJ58699.1, ODJ58726.1, ODJ58727.1, ODJ58730.1, ODJ58731.1, ODJ58732.1, ODJ58733.1, ODJ58734.1, ODJ58740.1, ODJ58741.1, ODJ58742.1, ODJ58743.1, ODJ58750.1, ODJ58751.1, ODJ58752.1, ODJ58833.1, ODJ58834.1, ODJ58836.1, ODJ58256.1, ODJ58257.1, ODJ58258.1, yxkD, BFR44_08885, lutB, lutA, ODJ58280.1, ODJ58281.1, ODJ57791.1, ODJ57866.1
Mostly uncharacterized, incl. STAS domain, and Amidase activity: ODJ59590.1, ODJ59591.1, ODJ59592.1, BFR44_04135, ODJ60235.1, ODJ58699.1, ODJ58726.1, ODJ58727.1, ODJ58730.1, ODJ58731.1, ODJ58732.1, ODJ58733.1, ODJ58734.1, ODJ58740.1, ODJ58741.1, ODJ58742.1, ODJ58743.1, ODJ58750.1, ODJ58751.1, ODJ58752.1, ODJ58833.1, ODJ58834.1, ODJ58836.1
Mostly uncharacterized, incl. STAS domain, and Amidase activity: BFR44_04135, ODJ60235.1, ODJ58699.1, ODJ58726.1, ODJ58727.1, ODJ58730.1, ODJ58731.1, ODJ58732.1, ODJ58733.1, ODJ58734.1, ODJ58740.1, ODJ58741.1, ODJ58742.1, ODJ58743.1
Mixed, incl. STAS domain, and Armadillo-type fold: ODJ58730.1, ODJ58731.1, ODJ58732.1, ODJ58733.1, ODJ58734.1
Mixed, incl. Amidase activity, and Dihydrofolate reductase: BFR44_04135, ODJ60235.1, ODJ58699.1, ODJ58740.1, ODJ58741.1, ODJ58742.1, ODJ58743.1
Mixed, incl. Suppression of autophagy, and NTP pyrophosphohydrolase MazG, putative catalytic core: ODJ58750.1, ODJ58751.1, ODJ58752.1, ODJ58833.1, ODJ58834.1, ODJ58836.1
Mixed, incl. Aerobic electron transport chain, and Lactate metabolic process: ODJ59549.1, ODJ59614.1, ODJ60063.1, pncA, ODJ60172.1, cydC, cydD, cydB, cydA, ODJ58644.1, ODJ58256.1, ODJ58257.1, ODJ58258.1, yxkD, BFR44_08885, lutB, lutA, ODJ58280.1, ODJ58281.1, ODJ57791.1, ODJ57866.1
